L-proline biosynthesis in Meridianimarinicoccus roseus

Class: Amino-acid biosynthesis. Proteins placed by automatic annotation (unreviewed entries).

Sub-pathway: L-glutamate 5-semialdehyde from L-glutamate
Step 1 of 2: glutamate 5-kinase (EC 2.7.2.11). Genes: proB (DKT77_03095, A0A2V2LRP0)
  L-glutamate + ATP = L-glutamyl 5-phosphate + ADP [RHEA:14877]
Step 2 of 2: glutamate-5-semialdehyde dehydrogenase (EC 1.2.1.41). Genes: proA (DKT77_03100, A0A2V2LKR3)
  L-glutamate 5-semialdehyde + phosphate + NADP(+) = L-glutamyl 5-phosphate + NADPH + H(+) [RHEA:19541]

Sub-pathway: L-proline from L-glutamate 5-semialdehyde
Step 1 of 1: pyrroline-5-carboxylate reductase (EC 1.5.1.2). Genes: proC (DKT77_09520, A0A2V2LI08)
  L-proline + NADP(+) = (S)-1-pyrroline-5-carboxylate + NADPH + 2 H(+) [RHEA:14109]
  L-proline + NAD(+) = (S)-1-pyrroline-5-carboxylate + NADH + 2 H(+) [RHEA:14105]
